2-deoxy-D-ribose 1-phosphate degradation in Sodalis ligni

Class: Carbohydrate degradation. Proteins placed by automatic annotation (unreviewed entries).

Sub-pathway: D-glyceraldehyde 3-phosphate and acetaldehyde from 2-deoxy-alpha-D-ribose 1-phosphate
Step 2 of 2: deoxyribose-phosphate aldolase (EC 4.1.2.4). Genes: deoC (EZJ58_3653, A0A4R1ND23)
  2-deoxy-D-ribose 5-phosphate = D-glyceraldehyde 3-phosphate + acetaldehyde [RHEA:12821]
